Organism: Achlya hypogyna. Proteins placed by automatic annotation (unreviewed entries).

Sub-pathway: L-glutamate 5-semialdehyde from L-glutamate
Step 2 of 2: glutamate-5-semialdehyde dehydrogenase (EC 1.2.1.41); glutamate 5-kinase (EC 2.7.2.11). Genes: ACHHYP_15683 (A0A1V9YA96)
  L-glutamate 5-semialdehyde + phosphate + NADP(+) = L-glutamyl 5-phosphate + NADPH + H(+) [RHEA:19541]
  L-glutamate + ATP = L-glutamyl 5-phosphate + ADP [RHEA:14877]

Sub-pathway: L-glutamate 5-semialdehyde from L-ornithine
Step 1 of 1: ornithine aminotransferase (EC 2.6.1.13). Genes: ACHHYP_05235 (A0A1V9YZ36)
  a 2-oxocarboxylate + L-ornithine = L-glutamate 5-semialdehyde + an L-alpha-amino acid [RHEA:13877]
  L-ornithine + 2-oxoglutarate = L-glutamate 5-semialdehyde + L-glutamate [RHEA:25160]

Pathway: L-proline biosynthesis (amino-acid biosynthesis) in Achlya hypogyna.
